Organism: Shewanella hanedai. Proteins placed by automatic annotation (unreviewed entries).

Sub-pathway: GDP-alpha-D-mannose from alpha-D-mannose 1-phosphate (GTP route)
Step 1 of 1: mannose-1-phosphate guanylyltransferase (EC 2.7.7.13). Genes: FN961_19725 (A0A553JJL0), FN961_14605 (A0A553JMK6)
  alpha-D-mannose 1-phosphate + GTP + H(+) = GDP-alpha-D-mannose + diphosphate [RHEA:15229]

Pathway: GDP-alpha-D-mannose biosynthesis (nucleotide-sugar biosynthesis) in Shewanella hanedai.
